Protein biosynthesis > translation initiation > eIF2A-eIF5B initiator tRNA carrier complex > component eIF2A
Capsicum annuum, MapMan bin assignment (PLAZA 5.0)

Identifier: 17.4.3.1
Parent bin: Protein biosynthesis > translation initiation > eIF2A-eIF5B initiator tRNA carrier complex

Genes assigned to this bin (1):
- CAN.G1411.3
